A KEGG organism pathway
Organism: Entomobacter blattae (Prokaryotes > Bacteria > Alphaproteobacteria > Entomobacter)
Derived from the reference map by orthology, which does not show that the pathway is active here.

Reactions
  Phenylpyruvate <=> L-Phenylalanine. L-Phenylalanine + 2-Oxoglutarate <=> Phenylpyruvate + L-Glutamate (R00694, EC 2.6.1.1, 2.6.1.9). Catalysed by aspartate aminotransferase: JGUZn3_19460, JGUZn3_19470; histidinol-phosphate aminotransferase: hisC_1 (JGUZn3_02300).
  D-Phenylalanine => Phenylpyruvate. D-Phenylalanine + H2O + Quinone <=> Phenylpyruvate + Ammonia + Hydroquinone (R01374, EC 1.4.5.1). Catalysed by D-amino-acid dehydrogenase: dadA1 (JGUZn3_06010).

This pathway is Phenylalanine metabolism - Entomobacter blattae.
KEGG pathway ebla00360
Class: Metabolism > Amino acid metabolism
